Solute transport > primary active transport > VHP PPase family
Capsicum annuum, MapMan bin assignment (PLAZA 5.0)

Identifier: 24.1.4
Parent bin: Solute transport > primary active transport
Child terms with annotated genes: Solute transport > primary active transport > VHP PPase family > proton-translocating pyrophosphatase (VHP1) (5); Solute transport > primary active transport > VHP PPase family > proton-translocating pyrophosphatase (VHP2) (1)

Solute transport > primary active transport > VHP PPase family > proton-translocating pyrophosphatase (VHP1) (5):
CAN.G551.68 CAN.G467.21 CAN.G407.14 CAN.G1715.9 CAN.G1490.20

Solute transport > primary active transport > VHP PPase family > proton-translocating pyrophosphatase (VHP2) (1):
- CAN.G264.26
